Organism: Micromonospora costi. Proteins placed by automatic annotation (unreviewed entries).

Member: dTDP-4-dehydrorhamnose 3,5-epimerase (EC 5.1.3.13). Genes: rfbC (D7193_28025, A0A3A9ZUG4)
  dTDP-4-dehydro-6-deoxy-alpha-D-glucose = dTDP-4-dehydro-beta-L-rhamnose [RHEA:16969]
Other members. Genes: rfbD (D7193_28040, A0A3A9ZV01)

Pathway: dTDP-L-rhamnose biosynthesis (carbohydrate biosynthesis) in Micromonospora costi.
